# Redox homeostasis > thiol-based redox regulation > thioredoxin activities > plastidial thioredoxin (CDSP32)

Organism: Durio zibethinus
Source: MapMan bin assignment (PLAZA 5.0)

Genes assigned to this bin (2):
- Duzib116G0718
- Duzib093G0051

Identifier: 10.4.3.10
Parent bin: Redox homeostasis > thiol-based redox regulation > thioredoxin activities
